Organism: Sulfolobus acidocaldarius DSM 639, genome GCF_000012285.1 (Crenarchaeota); 4 of 8 orthologous groups of one pathway present.

- MET3, Sulfate adenylyltransferase small subunit (COG2046; EC 2.7.7.4): SACI_RS10650 (WP_011278991.1, 411 aa)
- CysH, Phosphoadenylyl sulfate (PAPS) reductase (COG0175; EC 1.8.4.8): SACI_RS02285 (WP_011277382.1, 308 aa), SACI_RS09285 (WP_080504028.1, 246 aa), SACI_RS10645 (WP_011278990.1, 239 aa)
- CysI, Sulfite reductase beta subunit (hemoprotein) (COG0155; EC 1.8.1.2): SACI_RS10640 (WP_176586704.1, 630 aa)
- CysK, Cysteine synthase (COG0031; EC 2.5.1.47): SACI_RS07045 (WP_048054433.1, 280 aa)
Not found in this genome: CysN (COG2895), CysC (COG0529), CysJ (COG0369), CysE (COG1045)

Pathway or system: Cysteine biosynthesis.
